Pathway: Galactose metabolism - Mycobacterium lacus
KEGG pathway mlj00052
Organism: Mycobacterium lacus (Prokaryotes > Bacteria > Actinomycetota > Mycobacterium)
Projected from a reference pathway through KEGG orthologs, so not all of it need apply to this organism.
Only part of this genome's gene assignments is listed here.
Class: Metabolism > Carbohydrate metabolism

Galactose degradation, Leloir pathway, galactose => alpha-D-glucose-1P (module M00632, complete in this genome):
1. D-Galactose <=> alpha-D-Galactose (R10619, EC 5.1.3.3). Catalysed by aldose 1-epimerase: MLAC_38200.
2. alpha-D-Galactose => alpha-D-Galactose 1-phosphate. ATP + alpha-D-Galactose <=> ADP + alpha-D-Galactose 1-phosphate (R01092, EC 2.7.1.6). Catalysed by galactokinase: galK (MLAC_35740).
3. alpha-D-Galactose 1-phosphate + UDP-glucose <=> UDP-alpha-D-galactose + D-Glucose 1-phosphate. UDP-glucose + alpha-D-Galactose 1-phosphate <=> D-Glucose 1-phosphate + UDP-alpha-D-galactose (R00955, EC 2.7.7.12). Catalysed by UDPglucose--hexose-1-phosphate uridylyltransferase: galT (MLAC_35750).
4. UDP-alpha-D-galactose <=> UDP-glucose. UDP-glucose <=> UDP-alpha-D-galactose (R00291, EC 5.1.3.2). Catalysed by UDP-glucose 4-epimerase: rmlB2 (MLAC_00650), MLAC_36530, galE1 (MLAC_46620).

Further reactions:
- UDP-alpha-D-galactose <=> UDP-alpha-D-galactofuranose (R00505, EC 5.4.99.9). Catalysed by UDP-galactopyranose mutase: glf (MLAC_44170).
- D-Tagatose 6-phosphate <=> D-Tagatose 1,6-bisphosphate. D-Tagatose 6-phosphate + ATP <=> D-Tagatose 1,6-bisphosphate + ADP (R03236, EC 2.7.1.11). Catalysed by 6-phosphofructokinase 2: pfkB (MLAC_23480); ATP-dependent phosphofructokinase / diphosphate-dependent phosphofructokinase: pfkA (MLAC_29400).
- D-Tagatose 6-phosphate <=> D-Tagatose 1,6-bisphosphate. CTP + D-Tagatose 6-phosphate <=> CDP + D-Tagatose 1,6-bisphosphate (R03237, EC 2.7.1.11). Catalysed by 6-phosphofructokinase 2: pfkB.
- D-Tagatose 6-phosphate <=> D-Tagatose 1,6-bisphosphate. UTP + D-Tagatose 6-phosphate <=> UDP + D-Tagatose 1,6-bisphosphate (R03238, EC 2.7.1.11). Catalysed by 6-phosphofructokinase 2: pfkB.
- D-Tagatose 6-phosphate <=> D-Tagatose 1,6-bisphosphate. ITP + D-Tagatose 6-phosphate <=> IDP + D-Tagatose 1,6-bisphosphate (R03239, EC 2.7.1.11). Catalysed by 6-phosphofructokinase 2: pfkB.
- alpha-D-Glucose <=> alpha-D-Glucose 6-phosphate. ATP + alpha-D-Glucose <=> ADP + alpha-D-Glucose 6-phosphate (R01786, EC 2.7.1.2). Catalysed by glucokinase: MLAC_35240.
- Sucrose => D-Glucose + D-Fructose. Sucrose + H2O <=> D-Fructose + D-Glucose (R00801, EC 3.2.1.20). Catalysed by alpha-glucosidase: aglA (MLAC_25540).
- D-Glucose 1-phosphate <=> UDP-glucose. UTP + D-Glucose 1-phosphate <=> Diphosphate + UDP-glucose (R00289, EC 2.7.7.9). Catalysed by UTP--glucose-1-phosphate uridylyltransferase: galU (MLAC_31710).
- D-Glucose 1-phosphate <=> alpha-D-Glucose 6-phosphate (R00959, EC 5.4.2.2). Catalysed by phosphoglucomutase: pgmA (MLAC_30220).

Modules complete in this genome:
- Galactose degradation, Leloir pathway, galactose => alpha-D-glucose-1P (M00632)
- UDP-Gal biosynthesis, Gal => UDP-Gal (M00554)
- UDP-Galf biosynthesis, UDP-Glc => UDP-Galf (M01004)
